phosphatidylcholine biosynthesis III in Ectocarpus fasciculatus
Subsystem of 16bestgem Ectocarpus fasciculatus MALE, a genome-scale metabolic model of Ectocarpus fasciculatus. It holds 3 reactions and 4 genes.

1. phosphoethanolamine N-methyltransferase
   S-adenosyl-L-methionine + O-phosphoethanolamine -> H+ + S-adenosyl-L-homocysteine + N-methylethanolamine phosphate  (cytosol)
   Genes: (E_fasciculatus_M_contig158_4359_1) or (E_fasciculatus_M_contig4_12318_1) or (E_fasciculatus_M_contig52_14401_1 and E_fasciculatus_M_contig68_16319_1)

2. PLMT
   S-adenosyl-L-methionine + a phosphatidyl-N-methylethanolamine -> a phosphatidyl-N-dimethylethanolamine + H+ + S-adenosyl-L-homocysteine  (cytosol)
   Genes: E_fasciculatus_M_contig52_14401_1 and E_fasciculatus_M_contig68_16319_1

3. phosphatidyl-N-dimethylethanolamine N-methyltransferase
   S-adenosyl-L-methionine + a phosphatidyl-N-dimethylethanolamine -> a phosphatidylcholine + S-adenosyl-L-homocysteine + H+  (cytosol)
   Genes: E_fasciculatus_M_contig52_14401_1 and E_fasciculatus_M_contig68_16319_1

Genes: E_fasciculatus_M_contig158_4359_1, E_fasciculatus_M_contig4_12318_1, E_fasciculatus_M_contig52_14401_1, E_fasciculatus_M_contig68_16319_1